DTTP biosynthesis in Mycolicibacterium moriokaense

Class: Pyrimidine metabolism. Proteins placed by automatic annotation (unreviewed entries).

Member: thymidylate synthase (EC 2.1.1.45). Genes: thyA (C8E89_102172, A0A318HPX9)
  dUMP + (6R)-5,10-methylene-5,6,7,8-tetrahydrofolate = 7,8-dihydrofolate + dTMP [RHEA:12104]
Member: thymidylate synthase (FAD) (EC 2.1.1.148). Genes: thyX (C8E89_102168, A0A318HM79)
  dUMP + (6R)-5,10-methylene-5,6,7,8-tetrahydrofolate + NADPH + H(+) = dTMP + (6S)-5,6,7,8-tetrahydrofolate + NADP(+) [RHEA:29043]
